One subsystem of 16bestgem Scytosiphon promiscuus MALE, a genome-scale metabolic model of Scytosiphon promiscuus: 6 reactions and 15 genes.

1. L-Aspartate-4-semialdehyde:NADP+ oxidoreductase (phosphorylating)
   L-aspartate 4-semialdehyde + phosphate + NADP+ ⇌ L-aspartyl-4-phosphate + NADPH + H+  (cytosol)
   Genes: S_promiscuus_M_contig2_5212_1

2. ATP:L-aspartate 4-phosphotransferase
   L-aspartate + ATP → L-aspartyl-4-phosphate + ADP  (cytosol)
   Genes: (S_promiscuus_M_contig1_202_1) or (S_promiscuus_M_contig5_14997_1) or (S_promiscuus_M_contig10_738_1) or (S_promiscuus_M_contig10_1132_1 and S_promiscuus_M_contig2_4943_1)

3. LL-2,6-Diaminoheptanedioate 2-epimerase
   L,L-diaminopimelate ⇌ meso-diaminopimelate  (cytosol)
   Genes: S_promiscuus_M_contig3_8874_1

4. meso-2,6-Diaminoheptanedioate carboxy-lyase
   meso-diaminopimelate + H+ → L-lysine + CO2  (cytosol)
   Genes: (S_promiscuus_M_contig36_11033_1) or (S_promiscuus_M_contig15_3312_1) or (S_promiscuus_M_contig6_16189_1 and S_promiscuus_M_contig6_16188_1)

5. L-Aspartate-4-semialdehyde hydro-lyase (adding pyruvate and
   pyruvate + L-aspartate 4-semialdehyde → (2S,4S)-4-hydroxy-2,3,4,5-tetrahydrodipicolinate + H2O + H+  (cytosol)
   Genes: (S_promiscuus_M_contig23_6825_1) or (S_promiscuus_M_contig14_2751_1) or (S_promiscuus_M_contig56_15651_1)

6. RXN-14014
   (2S,4S)-4-hydroxy-2,3,4,5-tetrahydrodipicolinate + NAD(P)H + H+ → (S)-2,3,4,5-tetrahydrodipicolinate + NAD(P)+ + H2O  (cytosol)
   Genes: S_promiscuus_M_contig11_1742_1

Genes: S_promiscuus_M_contig2_5212_1, S_promiscuus_M_contig1_202_1, S_promiscuus_M_contig5_14997_1, S_promiscuus_M_contig10_738_1, S_promiscuus_M_contig10_1132_1, S_promiscuus_M_contig2_4943_1, S_promiscuus_M_contig36_11033_1, S_promiscuus_M_contig15_3312_1, S_promiscuus_M_contig6_16189_1, S_promiscuus_M_contig6_16188_1, S_promiscuus_M_contig3_8874_1, S_promiscuus_M_contig23_6825_1, S_promiscuus_M_contig14_2751_1, S_promiscuus_M_contig56_15651_1, S_promiscuus_M_contig11_1742_1

Subsystem: L-lysine biosynthesis II